MapMan bin: Cell cycle > mitosis and meiosis > sister chromatid separation > spindle assembly checkpoint machinery > MAD1 checkpoint protein
Species: Arabidopsis thaliana
Database: MapMan bin assignment (Mercator4 X4, Ensembl Plants 39)
Identifier: 13.3.5.5.3
Parent bin: Cell cycle > mitosis and meiosis > sister chromatid separation > spindle assembly checkpoint machinery

Genes assigned to this bin (1):
- MAD1 (mitotic checkpoint family protein)
